Enzyme classification > EC_2 transferases > EC_2.2 transferase transferring aldehyde or ketonic group
Triticum dicoccoides, MapMan bin assignment (PLAZA 5.0)

Identifier: 50.2.2
Parent bin: Enzyme classification > EC_2 transferases

Genes assigned to this bin (2):
- LOC119329736 (transaldolase-like)
- LOC119337928 (transaldolase-like)
